Response to iron deficiency

Organism: Coffea canephora
Source: Plant Reactome R-CCN-9025714

Inferred computationally, by protein orthology, from the curated rice pathway; names of forms and residue numbers follow that pathway's proteins.

Parent pathway: Inorganic nutrients metabolism
Child pathways:
- Mugineic acid biosynthesis (followed by: Iron uptake and transport in root vascular system)
- Iron uptake and transport in root vascular system

Genes (sub-pathways included) (12): GSCOC_T00001506001, GSCOC_T00005139001, GSCOC_T00011816001, GSCOC_T00019917001, GSCOC_T00023832001, GSCOC_T00025601001, GSCOC_T00029241001, GSCOC_T00031942001, GSCOC_T00031945001, GSCOC_T00031948001, GSCOC_T00034062001, GSCOC_T00035641001